Organism: Peribacillus saganii. Proteins placed by automatic annotation (unreviewed entries).

Member: molybdopterin molybdotransferase (EC 2.10.1.1). Genes: D0469_12585 (A0A372LN26)
  adenylyl-molybdopterin + molybdate = Mo-molybdopterin + AMP + H(+) [RHEA:35047]
Member: GTP 3',8-cyclase (EC 4.1.99.22). Genes: moaA (D0469_13220, A0A372LMD6)
  GTP + AH2 + S-adenosyl-L-methionine = (8S)-3',8-cyclo-7,8-dihydroguanosine 5'-triphosphate + 5'-deoxyadenosine + L-methionine + A + H(+) [RHEA:49576]
Member: cyclic pyranopterin monophosphate synthase (EC 4.6.1.17). Genes: moaC (D0469_09925, A0A372LNL0)
  (8S)-3',8-cyclo-7,8-dihydroguanosine 5'-triphosphate = cyclic pyranopterin phosphate + diphosphate [RHEA:49580]
Other members. Genes: moaD (D0469_04440, A0A372LS38), D0469_05445 (A0A372LT86)

Pathway: molybdopterin biosynthesis (cofactor biosynthesis) in Peribacillus saganii.
